Protein modification > S-glutathionylation
Oryza brachyantha, MapMan bin assignment (PLAZA 5.0)

Identifier: 18.8
Parent bin: Protein modification
Child terms with annotated genes: Protein modification > S-glutathionylation > glutaredoxin (16)

Protein modification > S-glutathionylation > glutaredoxin (16):
LOC102700614, LOC102708407, LOC102711501, LOC102713311, LOC102713698, LOC102713969, LOC102720609, LOC102721116, LOC102722166, OB02G31370, OB02G31610, OB04G17940, OB05G13330, OB08G30810, OB11G26310, OB11G26320
